Tetrahydrofolylpolyglutamate biosynthesis in Armillaria solidipes

Class: Cofactor biosynthesis. Proteins placed by automatic annotation (unreviewed entries).

Member: tetrahydrofolate synthase (EC 6.3.2.17). Genes: ARMSODRAFT_908713 (A0A2H3C7I2)
  (6S)-5,6,7,8-tetrahydrofolyl-(gamma-L-Glu)(n) + L-glutamate + ATP = (6S)-5,6,7,8-tetrahydrofolyl-(gamma-L-Glu)(n+1) + ADP + phosphate + H(+) [RHEA:10580]
Other members. Genes: ARMSODRAFT_950748 (A0A2H3BV41)
